MapMan bin: Cellular respiration > tricarboxylic acid cycle > mitochondrial NAD-dependent malic enzyme
Species: Lactuca sativa
Database: MapMan bin assignment (PLAZA 5.0)
Identifier: 2.3.9
Parent bin: Cellular respiration > tricarboxylic acid cycle

Genes assigned to this bin (3):
- Lsat_1_v5_gn_0_4981
- Lsat_1_v5_gn_7_11641
- Lsat_1_v5_gn_7_5301
